# Protein biosynthesis > ribosome biogenesis > large ribosomal subunit (LSU) > LSU proteome > component uL15

Organism: Chenopodium quinoa
Source: MapMan bin assignment (MapMan store resource 546)

Genes assigned to this bin (6):
aur62024589-ra, aur62024583-ra, aur62011746-ra, aur62024586-ra, aur62005458-ra, aur62024283-ra

Identifier: 17.1.2.1.16
Parent bin: Protein biosynthesis > ribosome biogenesis > large ribosomal subunit (LSU) > LSU proteome
